Organism: Manihot esculenta
Source: MapMan bin assignment (MapMan store resource 540)

Genes assigned to this bin (2):
- LOC110627124 (vacuolar protein sorting-associated protein 24 homolog 1)
- manes.04g014000

MapMan bin: Vesicle trafficking > endocytic trafficking > ESCRT-mediated sorting > ESCRT-III complex > component VPS24
Identifier: 22.3.1.3.4
Parent bin: Vesicle trafficking > endocytic trafficking > ESCRT-mediated sorting > ESCRT-III complex
